Organism: Dioscorea dumetorum
Source: MapMan bin assignment (PLAZA 5.0)

Component (1):
DDU059G0224

Component CDC5/MAC1 (1):
DDU049G0550

Component PRL1/MAC2 (3):
DDU524G0538, DDU847G0004, DDU857G0038

Component MAC3 (1):
DDU407G0532

MapMan bin: RNA processing > pre-mRNA splicing > spliceosome-associated non-snRNP MOS4-associated complex (MAC) > core components
Identifier: 16.2.5.1
Parent bin: RNA processing > pre-mRNA splicing > spliceosome-associated non-snRNP MOS4-associated complex (MAC)
Child terms with annotated genes: RNA processing > pre-mRNA splicing > spliceosome-associated non-snRNP MOS4-associated complex (MAC) > core components > component MOS4 (1); RNA processing > pre-mRNA splicing > spliceosome-associated non-snRNP MOS4-associated complex (MAC) > core components > component CDC5/MAC1 (1); RNA processing > pre-mRNA splicing > spliceosome-associated non-snRNP MOS4-associated complex (MAC) > core components > component PRL1/MAC2 (3); RNA processing > pre-mRNA splicing > spliceosome-associated non-snRNP MOS4-associated complex (MAC) > core components > component MAC3 (1)
